Amino sugar and nucleotide sugar metabolism in bacterium OL-1 (metagenomic species pangenome msp_0662)
Subsystem of Gut microbiome atlas model msp_0662, a genome-scale metabolic model of bacterium OL-1 (metagenomic species pangenome msp_0662). It holds 16 reactions.
The model file names no subsystems; reactions are grouped by the subsystem or pathway that their identifiers have in BiGG, VMH, KEGG or MetaCyc, so a group may be only a fragment of its pathway.

- H2O + Chitobiose -> 2 N-Acetyl-D-glucosamine in the cytosol. Hexosaminidase (EC 3.2.1.52), no gene assigned.
- ATP + N-Acetyl-D-glucosamine -> ADP + N-Acetyl-D-glucosamine 6-phosphate in the cytosol. ATP:N-acetyl-D-glucosamine 6-phosphotransferase (EC 2.7.1.59), no gene assigned.
- H2O + N-Acetyl-D-glucosamine 6-phosphate -> Acetate + D-Glucosamine phosphate in the cytosol. N-Acetyl-D-glucosamine-6-phosphate amidohydrolase (EC 3.5.1.25), no gene assigned.
- H2O + D-Glucosamine phosphate <-> NH3 + D-fructose-6-phosphate in the cytosol. D-Glucosamine-6-phosphate ketol-isomerase(deaminating) (EC 3.5.99.6), no gene assigned.
- D-Glucosamine1-phosphate <-> D-Glucosamine phosphate in the cytosol. D-Glucosamine 1-phosphate 1,6-phosphomutase (EC 5.4.2.10, 5.4.2.2), no gene assigned.
- N-Acetyl-D-glucosamine 6-phosphate <-> N-Acetylmannosamine 6-phosphate in the cytosol. N-Acetyl-D-glucosamine 6-phosphate 2-epimerase (EC 5.1.3.9), no gene assigned.
- H+ + N-Acetyl-D-glucosamine + Protein N-pros-phosphohistidine -> N-Acetyl-D-glucosamine 6-phosphate + Protein histidine in the cytosol. Protein-N(pai)-phosphohistidine:sugar N(pai)-phosphotransferase (EC 2.7.1.69), no gene assigned.
- N-Acetylmuramate + Protein N-pros-phosphohistidine <-> Protein histidine + MurNAc 6-phosphate in the cytosol. Protein-N(pai)-phosphohistidine:sugar N(pai)-phosphotransferase (EC 2.7.1.69), no gene assigned.
- H2O + MurNAc 6-phosphate -> D-Lactate + N-Acetyl-D-glucosamine 6-phosphate in the cytosol. N-acetylmuramate 6-phosphate hydrolase (EC 4.2.1.126), no gene assigned.
- ATP + GLUM -> ADP + D-Glucosamine phosphate in the cytosol. ATP:D-glucosamine phosphotransferase (EC 2.7.1.1, 2.7.1.8), no gene assigned.
- Acetyl-CoA + D-Glucosamine1-phosphate -> CoA + H+ + N-Acetyl-D-glucosamine1-phosphate in the cytosol. Acetyl-CoA:D-glucosamine-1-phosphate N-acetyltransferase (EC 2.3.1.157, 2.3.1.4), no gene assigned.
- UTP + N-Acetyl-D-glucosamine1-phosphate <-> PPi + UDP-N-acetylglucosamine in the cytosol. UTP:N-acetyl-alpha-D-glucosamine-1-phosphate uridylyltransferase (EC 2.7.7.23), no gene assigned.
- UDP-N-acetylglucosamine + Phosphoenolpyruvate <-> Phosphate + H+ + UDP-N-acetylglucosamine enolpyruvate in the cytosol. Phosphoenolpyruvate:UDP-N-acetyl-D-glucosamine (EC 2.5.1.7), no gene assigned.
- NADH + H+ + UDP-N-acetylglucosamine enolpyruvate -> NAD + UDP-MurNAc in the cytosol. UDP-N-acetylmuramate:NADP+ oxidoreductase (EC 1.1.1.158), no gene assigned.
- NADPH + H+ + UDP-N-acetylglucosamine enolpyruvate -> NADP + UDP-MurNAc in the cytosol. UDP-N-acetylmuramate:NADP+ oxidoreductase (EC 1.1.1.158), no gene assigned.
- Undecaprenylphosphate + UDP-L-Ara4FN <-> UDP + Undecaprenyl phosphate alpha-L-Ara4FN in the cytosol. rxn07476 (EC 2.7.8.-), no gene assigned.